(S)-allantoin degradation in Amycolatopsis rifamycinica

Class: Nitrogen metabolism. Proteins placed by automatic annotation (unreviewed entries).

Sub-pathway: (S)-ureidoglycolate from allantoate (aminidohydrolase route)
Step 1 of 1: allantoicase (EC 3.5.3.4). Genes: alc (DV20_14860, A0A066UAQ6)
  allantoate + H2O = (S)-ureidoglycolate + urea [RHEA:11016]
